Organism: Proteiniclasticum QWL-01, genome GCF_029590275.1 (Clostridia); 3 of 18 orthologous groups of one pathway present.

- VirB4, Type IV secretion system ATPase VirB4 (COG3451): P6M73_RS03390 (WP_277854728.1, 798 aa), P6M73_RS03495 (WP_277854746.1, 798 aa), P6M73_RS03560 (WP_277855724.1, 797 aa)
- VirD4, Type IV secretion/DNA transfer system ATPase VirD4/TraG/TraD (COG3505): P6M73_RS03275 (WP_277854719.1, 591 aa), P6M73_RS03475 (WP_277854744.1, 591 aa), P6M73_RS03525 (WP_277854752.1, 595 aa)
- TraF, Type IV secretion/DNA transfer system protease TraF (COG4959): P6M73_RS12115 (WP_277853309.1, 169 aa)
Not found in this genome: VirB1 (COG6031), VirB2 (COG3838), VirB3 (COG3702), VirB5 (COG6032), VirB6 (COG3704), VirB7 (COG6033), VirB8 (COG3736), VirB9 (COG3504), VirB10 (COG2948), VirB11 (COG0630), VirD2 (COG3843), VirJ (COG3946), TrbD (COG5268), TrbF (COG3701), TrbL (COG3846)

Pathway or system: Type IV secretion system.
